RNA polymerase in Serinicoccus hydrothermalis JLT9

Genome GCF_001685415.1 (Actinomycetota); 6 of 16 orthologous groups present.

- RpoA, DNA-directed RNA polymerase, alpha subunit/40 kD subunit (COG0202): SGUI_RS14950 (WP_066641600.1, 340 aa)
- RpoB, DNA-directed RNA polymerase, beta subunit/140 kD subunit (COG0085): SGUI_RS14765 (WP_066641548.1, 1157 aa)
- RpoC, DNA-directed RNA polymerase, beta' subunit/160 kD subunit (COG0086): SGUI_RS14770 (WP_066641550.1, 1308 aa)
- RpoD, DNA-directed RNA polymerase, sigma subunit (sigma70/sigma32) (COG0568): SGUI_RS04545 (WP_066636857.1, 569 aa)
- RpoE, DNA-directed RNA polymerase specialized sigma subunit, sigma24 family (COG1595): SGUI_RS00500 (WP_066634883.1, 169 aa), SGUI_RS04080 (WP_083190482.1, 214 aa), SGUI_RS05510 (WP_083190517.1, 202 aa), SGUI_RS05775 (WP_066637414.1, 179 aa), SGUI_RS06890 (WP_083190547.1, 160 aa), SGUI_RS06900 (WP_066637993.1, 161 aa), SGUI_RS08890 (WP_066638954.1, 179 aa), SGUI_RS09585 (WP_237141320.1, 181 aa), SGUI_RS11095 (WP_066640054.1, 332 aa), SGUI_RS14365 (WP_066641425.1, 210 aa), SGUI_RS14385 (WP_157621861.1, 180 aa), SGUI_RS14460 (WP_066641458.1, 181 aa), SGUI_RS15340 (WP_066641702.1, 194 aa), SGUI_RS15540 (WP_066643538.1, 219 aa), SGUI_RS17960 (WP_237141524.1, 79 aa)
- RpoZ, DNA-directed RNA polymerase, subunit K/omega (COG1758): SGUI_RS01045 (WP_022924097.1, 89 aa)
Not found in this genome: RpoE (COG3343), RpoEps (COG5503), RpoF (COG1460), RpoN (COG1508), FliA (COG1191), RPB5 (COG2012), RPB7 (COG1095), RPB9 (COG1594), RPB11 (COG1761), RPC10 (COG1996)
